Organism: Eisenbergiella porci. Proteins placed by automatic annotation (unreviewed entries).

Member: phosphatidylglycerol--prolipoprotein diacylglyceryl transferase (EC 2.5.1.145). Genes: lgt (FYJ45_08140, A0A6N7WC53)
  L-cysteinyl-[prolipoprotein] + a 1,2-diacyl-sn-glycero-3-phospho-(1'-sn-glycerol) = an S-1,2-diacyl-sn-glyceryl-L-cysteinyl-[prolipoprotein] + sn-glycerol 1-phosphate + H(+) [RHEA:56712]

Pathway: lipoprotein biosynthesis (diacylglyceryl transfer) (protein modification) in Eisenbergiella porci.
